AMP biosynthesis via de novo pathway in Trichoderma harzianum CBS 226.95

Class: Purine metabolism. Proteins placed by automatic annotation (unreviewed entries).

Sub-pathway: AMP from IMP
Step 1 of 2: adenylosuccinate synthase (EC 6.3.4.4). Genes: M431DRAFT_264680 (A0A2T3ZZN2), M431DRAFT_509980 (A0A2T4A6L8)
  IMP + L-aspartate + GTP = N(6)-(1,2-dicarboxyethyl)-AMP + GDP + phosphate + 2 H(+) [RHEA:15753]
Step 2 of 2: adenylosuccinate lyase (EC 4.3.2.2). Genes: M431DRAFT_97554 (A0A2T3ZXI8)
  N(6)-(1,2-dicarboxyethyl)-AMP = fumarate + AMP [RHEA:16853]
  (2S)-2-[5-amino-1-(5-phospho-beta-D-ribosyl)imidazole-4-carboxamido]succinate = 5-amino-1-(5-phospho-beta-D-ribosyl)imidazole-4-carboxamide + fumarate [RHEA:23920]
